Predicted complex CNBP-TRIM56-ZNF275
Organism: Homo sapiens
Complex Portal accession: CPX-11977

Components:
ZNF275 (UniProt A6NFS0)
CNBP (CCHC-type zinc finger nucleic acid binding protein, UniProt P62633)
TRIM56 (E3 ubiquitin-protein ligase TRIM56, UniProt Q9BRZ2)

hu.MAP: huMAP3_07662.1
Evidence: machine learning method evidence used in automatic assertion (ECO:0008004)